LPS core biosynthesis in Nitrospirillum iridis

Class: Bacterial outer membrane biogenesis. Proteins placed by automatic annotation (unreviewed entries).

Member: lipid IVA 3-deoxy-D-manno-octulosonic acid transferase (EC 2.4.99.12). Genes: FHS74_000106 (A0A7X0AT22)
  lipid IVA (E. coli) + CMP-3-deoxy-beta-D-manno-octulosonate = alpha-Kdo-(2->6)-lipid IVA (E. coli) + CMP + H(+) [RHEA:28066]
